A KEGG organism pathway
Organism: Yersinia enterocolitica FORC_002 (Prokaryotes > Bacteria > Enterobacteria > Yersinia)
Projected from a reference pathway through KEGG orthologs, so not all of it need apply to this organism.

Reactions:
* 5-Carboxy-2-pentenoyl-CoA => (3S)-3-Hydroxyadipyl-CoA. 5-Carboxy-2-pentenoyl-CoA + H2O <=> (3S)-3-Hydroxyadipyl-CoA (R06942, EC 4.2.1.17). Catalysed by 3-hydroxyacyl-CoA dehydrogenase / enoyl-CoA hydratase / 3-hydroxybutyryl-CoA epimerase: FORC2_1327; 3-hydroxyacyl-CoA dehydrogenase / enoyl-CoA hydratase / 3-hydroxybutyryl-CoA epimerase / enoyl-CoA isomerase: FORC2_3835.
* (3S)-3-Hydroxyadipyl-CoA => 3-Oxoadipyl-CoA. (3S)-3-Hydroxyadipyl-CoA + NAD+ <=> 3-Oxoadipyl-CoA + NADH + H+ (R06941, EC 1.1.1.35). Catalysed by 3-hydroxyacyl-CoA dehydrogenase / enoyl-CoA hydratase / 3-hydroxybutyryl-CoA epimerase: FORC2_1327; 3-hydroxyacyl-CoA dehydrogenase / enoyl-CoA hydratase / 3-hydroxybutyryl-CoA epimerase / enoyl-CoA isomerase: FORC2_3835.

Name of this pathway: Caprolactam degradation - Yersinia enterocolitica FORC_002
KEGG pathway yef00930
Class: Metabolism > Xenobiotics biodegradation and metabolism
